CMP-3-deoxy-D-manno-octulosonate biosynthesis in Candidatus Sodalis pierantonii str. SOPE

Class: Nucleotide-sugar biosynthesis. Proteins placed by automatic annotation (unreviewed entries).

Sub-pathway: CMP-3-deoxy-D-manno-octulosonate from 3-deoxy-D-manno-octulosonate and CTP
Step 1 of 1: 3-deoxy-manno-octulosonate cytidylyltransferase (EC 2.7.7.38). Genes: kdsB (SOPEG_2663, W0HP66)
  3-deoxy-alpha-D-manno-oct-2-ulosonate + CTP = CMP-3-deoxy-beta-D-manno-octulosonate + diphosphate [RHEA:23448]
